AMP biosynthesis via de novo pathway in Polaribacter gangjinensis

Class: Purine metabolism. Proteins placed by automatic annotation (unreviewed entries).

Sub-pathway: AMP from IMP
Step 1 of 2: adenylosuccinate synthase (EC 6.3.4.4). Genes: purA (BTO13_03485, A0A2S7W9T7)
  IMP + L-aspartate + GTP = N(6)-(1,2-dicarboxyethyl)-AMP + GDP + phosphate + 2 H(+) [RHEA:15753]
Step 2 of 2: adenylosuccinate lyase (EC 4.3.2.2). Genes: BTO13_01930 (A0A2S7W912)
  (2S)-2-[5-amino-1-(5-phospho-beta-D-ribosyl)imidazole-4-carboxamido]succinate = 5-amino-1-(5-phospho-beta-D-ribosyl)imidazole-4-carboxamide + fumarate [RHEA:23920]
  N(6)-(1,2-dicarboxyethyl)-AMP = fumarate + AMP [RHEA:16853]
